Glycolysis in Labeo rohita

Class: Carbohydrate degradation. Proteins placed by automatic annotation (unreviewed entries).

Sub-pathway: D-glyceraldehyde 3-phosphate and glycerone phosphate from D-glucose
Step 1 of 4: hexokinase (EC 2.7.1.1); glucokinase (EC 2.7.1.2). Genes: ROHU_019798 (A0A498N0I6)
  D-glucose + ATP = D-glucose 6-phosphate + ADP + H(+) [RHEA:17825]
  a D-hexose + ATP = a D-hexose 6-phosphate + ADP + H(+) [RHEA:22740]
Step 1 of 4: hexokinase (EC 2.7.1.1); glucokinase (EC 2.7.1.2). Genes: ROHU_019799 (A0A498N424)
  D-glucose + ATP = D-glucose 6-phosphate + ADP + H(+) [RHEA:17825]
  a D-hexose + ATP = a D-hexose 6-phosphate + ADP + H(+) [RHEA:22740]
  D-fructose + ATP = D-fructose 6-phosphate + ADP + H(+) [RHEA:16125]
Step 1 of 4: hexokinase (EC 2.7.1.1); glucokinase (EC 2.7.1.2); mannokinase (EC 2.7.1.7). Genes: ROHU_028830 (A0A498LEU4)
  D-glucose + ATP = D-glucose 6-phosphate + ADP + H(+) [RHEA:17825]
  a D-hexose + ATP = a D-hexose 6-phosphate + ADP + H(+) [RHEA:22740]
  D-fructose + ATP = D-fructose 6-phosphate + ADP + H(+) [RHEA:16125]
  D-mannose + ATP = D-mannose 6-phosphate + ADP + H(+) [RHEA:11028]
Step 2 of 4: glucose-6-phosphate isomerase (EC 5.3.1.9). Genes: pgi (ROHU_006189, A0A498MUB2), pgi (ROHU_017960, A0A498NFF7)
  alpha-D-glucose 6-phosphate = beta-D-fructose 6-phosphate [RHEA:11816]
Step 3 of 4: 6-phosphofructokinase (EC 2.7.1.11). Genes: ROHU_013588 (A0A498L4B7), ROHU_013207 (A0A498LDB8), ROHU_011724 (A0A498LI78), ROHU_029788 (A0A498LU01), ROHU_029881 (A0A498LVY4), ROHU_008200 (A0A498M7R6), ROHU_023134 (A0A498N2N2), ROHU_000210 (A0A498P6V0)
  beta-D-fructose 6-phosphate + ATP = beta-D-fructose 1,6-bisphosphate + ADP + H(+) [RHEA:16109]
Step 4 of 4: fructose-bisphosphate aldolase (EC 4.1.2.13). Genes: ROHU_013490 (A0A498L4Z7), ROHU_034218 (A0A498LBK2), ROHU_011109 (A0A498LLJ4), ROHU_028618 (A0A498M0I3), ROHU_027757 (A0A498M5I6), ROHU_005133 (A0A498MM54)
  beta-D-fructose 1,6-bisphosphate = D-glyceraldehyde 3-phosphate + dihydroxyacetone phosphate [RHEA:14729]

Sub-pathway: D-glyceraldehyde 3-phosphate from glycerone phosphate
Step 1 of 1: triose-phosphate isomerase (EC 5.3.1.1); methylglyoxal synthase (EC 4.2.3.3). Genes: ROHU_019468 (A0A498N8T4)
  D-glyceraldehyde 3-phosphate = dihydroxyacetone phosphate [RHEA:18585]
  dihydroxyacetone phosphate = methylglyoxal + phosphate [RHEA:17937]

Sub-pathway: pyruvate from D-glyceraldehyde 3-phosphate
Step 1 of 5: glyceraldehyde-3-phosphate dehydrogenase (phosphorylating) (EC 1.2.1.12); glyceraldehyde-3-phosphate dehydrogenase (NAD(P)(+)) (phosphorylating) (EC 1.2.1.59). Genes: ROHU_013530 (A0A498L4F1)
  D-glyceraldehyde 3-phosphate + phosphate + NAD(+) = (2R)-3-phospho-glyceroyl phosphate + NADH + H(+) [RHEA:10300]
Step 1 of 5: glyceraldehyde-3-phosphate dehydrogenase (phosphorylating) (EC 1.2.1.12); glyceraldehyde-3-phosphate dehydrogenase (NAD(P)(+)) (phosphorylating) (EC 1.2.1.59). Genes: ROHU_010880 (A0A498LYI7), ROHU_015633 (A0A498NNA0)
  D-glyceraldehyde 3-phosphate + phosphate + NAD(+) = (2R)-3-phospho-glyceroyl phosphate + NADH + H(+) [RHEA:10300]
  S-nitroso-L-cysteinyl-[GAPDH] + L-cysteinyl-[protein] = L-cysteinyl-[GAPDH] + S-nitroso-L-cysteinyl-[protein] [RHEA:66684]
Step 2 of 5: phosphoglycerate kinase (EC 2.7.2.3). Genes: ROHU_030517 (A0A498LZY5)
  (2R)-3-phosphoglycerate + ATP = (2R)-3-phospho-glyceroyl phosphate + ADP [RHEA:14801]
Step 4 of 5: phosphopyruvate hydratase (EC 4.2.1.11). Genes: ROHU_031881 (A0A498LJB6), ROHU_011152 (A0A498LMQ3), ROHU_001264 (A0A498P4D9)
  (2R)-2-phosphoglycerate = phosphoenolpyruvate + H2O [RHEA:10164]
Step 5 of 5: pyruvate kinase (EC 2.7.1.40). Genes: ROHU_007482 (A0A498MGW9), ROHU_022759 (A0A498MU56)
  pyruvate + ATP = phosphoenolpyruvate + ADP + H(+) [RHEA:18157]

Not placed at a step:
Other members. Genes: ROHU_034217 (A0A498L959), ROHU_014940 (A0A498LA61), ROHU_035760 (A0A498LBG8), ROHU_018201 (A0A498N9Z9), ROHU_004043 (A0A498NRC9), ROHU_001834 (A0A498P1H6)
